A KEGG organism pathway
Organism: Moraxella haemolytica (Prokaryotes > Bacteria > other Gammaproteobacteria > Moraxella)
Genes are placed on KEGG's reference pathway by orthology. The organism may not use every step.

Reaction sequence 1 (genes listed for only part of it):
1) L-Glutamate => 4-Aminobutanoate. Reaction R00261. No gene is listed for this step.
2) 4-Aminobutanoate <=> Succinate semialdehyde. 4-Aminobutanoate + 2-Oxoglutarate <=> Succinate semialdehyde + L-Glutamate (R01648, EC 2.6.1.19). Catalysed by 4-aminobutyrate aminotransferase / (S)-3-amino-2-methylpropionate transaminase / 5-aminovalerate transaminase: gabT (LU276_01490).
3) Succinate semialdehyde => Succinate. Succinate semialdehyde + NAD+ + H2O <=> Succinate + NADH + H+ (R00713, EC 1.2.1.16). Catalysed by succinate-semialdehyde dehydrogenase / glutarate-semialdehyde dehydrogenase: LU276_01495. Alternatively: Succinate semialdehyde + NADP+ + H2O <=> Succinate + NADPH + H+ (R00714, EC 1.2.1.16, 1.2.1.79). Catalysed by succinate-semialdehyde dehydrogenase / glutarate-semialdehyde dehydrogenase: LU276_01495.

Reaction sequence 2 (genes listed for only part of it):
1) Acetyl-CoA <=> Acetoacetyl-CoA. 2 Acetyl-CoA <=> CoA + Acetoacetyl-CoA (R00238, EC 2.3.1.9). Catalysed by acetyl-CoA C-acetyltransferase: LU276_03300.
2) Acetoacetyl-CoA + Acetyl-CoA => (S)-3-Hydroxy-3-methylglutaryl-CoA. Reaction R01978. No gene is listed for this step.
3) (S)-3-Hydroxy-3-methylglutaryl-CoA => Acetoacetate + Acetyl-CoA. (S)-3-Hydroxy-3-methylglutaryl-CoA <=> Acetyl-CoA + Acetoacetate (R01360, EC 4.1.3.4). Catalysed by hydroxymethylglutaryl-CoA lyase: LU276_09810.
4) Acetoacetate <=> (R)-3-Hydroxybutanoate. (R)-3-Hydroxybutanoate + NAD+ <=> Acetoacetate + NADH + H+ (R01361, EC 1.1.1.30). Catalysed by 3-hydroxybutyrate dehydrogenase: LU276_09095.
5) From the product of step 3: Acetoacetate => Acetone. Reaction R01366. No gene is listed for this step.

Further reactions:
- Acetoacetate <=> Acetoacetyl-CoA. Succinyl-CoA + Acetoacetate <=> Succinate + Acetoacetyl-CoA (R00410, EC 2.8.3.5). Catalysed by 3-oxoacid CoA-transferase subunit A: LU276_09085; 3-oxoacid CoA-transferase subunit B: LU276_09080.
- Propan-2-ol <=> Acetone. Propan-2-ol + NAD+ <=> Acetone + NADH + H+ (R10703, EC 1.1.1.-). Catalysed by alcohol dehydrogenase: LU276_08835.
- Succinate <=> Fumarate. Quinone + Succinate <=> Hydroquinone + Fumarate (R02164, EC 1.3.5.1). Catalysed by succinate dehydrogenase flavoprotein subunit: sdhA (LU276_00305); succinate dehydrogenase iron-sulfur subunit: LU276_00310; succinate dehydrogenase cytochrome b subunit: sdhC (LU276_00295); succinate dehydrogenase membrane anchor subunit: sdhD (LU276_00300).
- Pyruvate => (S)-2-Acetolactate. (S)-2-Acetolactate + CO2 <=> 2 Pyruvate (R00226, EC 2.2.1.6). Catalysed by acetolactate synthase I/II/III large subunit: LU276_01015; acetolactate synthase I/III small subunit: ilvN (LU276_01020).
- Crotonoyl-CoA <=> (S)-3-Hydroxybutanoyl-CoA. (S)-3-Hydroxybutanoyl-CoA <=> Crotonoyl-CoA + H2O (R03026, EC 4.2.1.17). Catalysed by 3-hydroxyacyl-CoA dehydrogenase / enoyl-CoA hydratase / 3-hydroxybutyryl-CoA epimerase / enoyl-CoA isomerase: fadB (LU276_00395).
- (S)-3-Hydroxybutanoyl-CoA <=> Acetoacetyl-CoA. (S)-3-Hydroxybutanoyl-CoA + NAD+ <=> Acetoacetyl-CoA + NADH + H+ (R01975, EC 1.1.1.35). Catalysed by 3-hydroxyacyl-CoA dehydrogenase / enoyl-CoA hydratase / 3-hydroxybutyryl-CoA epimerase / enoyl-CoA isomerase: fadB.
- (S)-3-Hydroxybutanoyl-CoA <=> (R)-3-Hydroxybutanoyl-CoA (R03276, EC 5.1.2.3). Catalysed by 3-hydroxyacyl-CoA dehydrogenase / enoyl-CoA hydratase / 3-hydroxybutyryl-CoA epimerase / enoyl-CoA isomerase: fadB.
- Succinyl-CoA <=> Succinate. Succinyl-CoA + Acetate <=> Acetyl-CoA + Succinate (R10343, EC 2.8.3.18). Catalysed by succinyl-CoA:acetate CoA-transferase: LU276_03295.

Name of this pathway: Butanoate metabolism - Moraxella haemolytica
KEGG pathway mhac00650
Class: Metabolism > Carbohydrate metabolism
